# Protein biosynthesis > organelle machinery > mitochondrial ribosome > large ribosomal subunit proteome > component mtRPL30

Organism: Ananas comosus
Source: MapMan bin assignment (PLAZA 5.0)

Genes assigned to this bin (1):
- LOC109708242 (uncharacterized LOC109708242)

Identifier: 17.7.1.1.27
Parent bin: Protein biosynthesis > organelle machinery > mitochondrial ribosome > large ribosomal subunit proteome
